Organism: Alteromonas marina. Proteins placed by automatic annotation (unreviewed entries).

Sub-pathway: 5-phospho-alpha-D-ribose 1-diphosphate from D-ribose 5-phosphate (route I)
Step 1 of 1: ribose-phosphate diphosphokinase (EC 2.7.6.1). Genes: prs (RJ41_00400, A0A0B3ZHM7)
  D-ribose 5-phosphate + ATP = 5-phospho-alpha-D-ribose 1-diphosphate + AMP + H(+) [RHEA:15609]

Pathway: 5-phospho-alpha-D-ribose 1-diphosphate biosynthesis (metabolic intermediate biosynthesis) in Alteromonas marina.
